Organism: Capsicum annuum
Source: MapMan bin assignment (PLAZA 5.0)

Genes assigned to this bin (1):
- CAN.G127.17

MapMan bin: Protein translocation > endoplasmic reticulum > GET post-translational insertion system > GET4-GET5 scaffold subcomplex > component SGT2
Identifier: 23.3.2.3.2
Parent bin: Protein translocation > endoplasmic reticulum > GET post-translational insertion system > GET4-GET5 scaffold subcomplex
